G beta:gamma signalling through PI3Kgamma

Organism: Bos taurus
Source: Reactome R-BTA-392451

Inferred computationally, by protein orthology, from the curated human pathway; names of forms and residue numbers follow that pathway's proteins.

References, PMID: 17041586, 17916723

Part of: G-protein beta:gamma signalling

Steps in order:

1. Gbeta:gamma recruits PI3K gamma
Inputs: G-protein beta-gamma complex [plasma membrane] + PI3K gamma [cytosol]
Outputs: G-protein beta-gamma:PI3K gamma [plasma membrane]
Where:
  G-protein beta-gamma complex = complex of GNB, G-protein gamma subunit
  GNB = any of GNB1, GNB2, GNB3, GNB4, GNB5
  G-protein gamma subunit = any of GNG2, GNG3, GNG4, GNG5, GNG7, GNG8, GNGT2, GNG10, GNG11, GNG12, GNG13, GNGT1
  PI3K gamma = complex of PI3-kinase gamma, regulatory subunit, PIK3CG
  PI3-kinase gamma, regulatory subunit = any of PIK3R5, PIK3R6
  G-protein beta-gamma:PI3K gamma = complex of G-protein beta-gamma complex, PI3K gamma
References, PMID: 12507995
Follows, from another pathway: The Ligand:GPCR:Gi complex dissociates (in G alpha (i) signalling events); The Ligand:GPCR:Gz complex dissociates (in G alpha (z) signalling events); The Ligand:GPCR:Gq complex dissociates (in G alpha (q) signalling events); The Ligand:GPCR:G12/13 complex dissociates (in G alpha (12/13) signalling events); Dissociation of the P2Y purinoceptor 12:Gi complex (in ADP signalling through P2Y purinoceptor 12); Dissociation of the P2Y purinoceptor 1:Gq complex (in ADP signalling through P2Y purinoceptor 1); Thrombin-activated PARs:Gq (active) dissociate (in Thrombin signalling through proteinase activated receptors (PARs)); Thrombin-activated PARs:G12/13 (active) dissociate (in Thrombin signalling through proteinase activated receptors (PARs))
Followed by: step 2

2. G beta:gamma activated PI3Kgamma converts PIP2 to PIP3
Inputs: ATP [cytosol] + PIP2 [plasma membrane]
Outputs: ADP [cytosol] + PIP3 [plasma membrane]
Catalysed by: G-protein beta-gamma:PI3K gamma [plasma membrane], 1-phosphatidylinositol-4,5-bisphosphate 3-kinase activity (EC 2.7.1.153)
Where:
  PIP2 = 1-phosphatidyl-1D-myo-inositol 4,5-bisphosphate(5-)
  PIP3 = 1-phosphatidyl-1D-myo-inositol 3,4,5-trisphosphate(7-)
References, PMID: 7624799
Followed by: step 3
Leads on, in another pathway, to: PIP3 recruits PDPK1 to the membrane (in VEGFR2 mediated vascular permeability)

3. PIP3 binds to RhoA and activates it
Inputs: RHOA + PIP3
Outputs: PIP3:RhoA
Location: plasma membrane
Where:
  PIP3:RhoA = complex of RHOA, PIP3
References, PMID: 23669310, 17245604, 7954816
Follows, from another pathway: PI3K produces PIP3 and other phosphatidyl inositides (in PI3K/AKT activation)

Genes (21): GNB1, GNB2, GNB3, GNB4, GNB5, GNG10, GNG11, GNG12, GNG13, GNG2, GNG3, GNG4, GNG5, GNG7, GNG8, GNGT1, GNGT2, PIK3CG, PIK3R5, PIK3R6, RHOA